MapMan bin: RNA biosynthesis > organelle machinery > RNA polymerase activities > plastid-encoded RNA polymerase (PEP) complex > essential co-factor components > component PAP10/TrxZ
Species: Solanum tuberosum
Database: MapMan bin assignment (PLAZA 5.0)
Identifier: 15.6.1.2.2.10
Parent bin: RNA biosynthesis > organelle machinery > RNA polymerase activities > plastid-encoded RNA polymerase (PEP) complex > essential co-factor components

Genes assigned to this bin (1):
- LOC102585257 (thioredoxin-like protein CITRX, chloroplastic)
